Regulation of KIT signaling

Organism: Mus musculus
Source: Reactome R-MMU-1433559

Inferred computationally, by protein orthology, from the curated human pathway; names of forms and residue numbers follow that pathway's proteins.

References, PMID: 10582339, 16483568

Part of: Signaling by SCF-KIT

Steps, following the curated links (steps without a link are placed after those that make their inputs):

1. Interaction of APS and p-KIT
Inputs: SFKs:p-KIT complex [plasma membrane] + APS dimer [cytosol]
Outputs: APS dimer:p-c-Kit:SFKs complex [plasma membrane]
Where:
  SFKs:p-KIT complex = complex of Src family tyrosine kinases (SFKs), p-7Y-KIT:sSCF dimer:p-7Y-KIT
  Src family tyrosine kinases (SFKs) = any of Fyn, Lyn, YES1, SRC-2, LCK
  p-7Y-KIT:sSCF dimer:p-7Y-KIT = complex of sSCF dimer, 2 p-7Y-KIT (Kit)
  sSCF dimer = complex of 2 Kitlg(26-190)
  p-7Y-KIT (Kit): with O4'-phospho-L-tyrosine at 568, O4'-phospho-L-tyrosine at 570, O4'-phospho-L-tyrosine at 703, O4'-phospho-L-tyrosine at 721, O4'-phospho-L-tyrosine at 730, O4'-phospho-L-tyrosine at 823, O4'-phospho-L-tyrosine at 936
  APS dimer = complex of 2 SH2B2
  APS dimer:p-c-Kit:SFKs complex = complex of SFKs:p-KIT complex, APS dimer
References, PMID: 12444928
Followed by: step 2

2. Phosphorylation of APS
Inputs: APS dimer:p-c-Kit:SFKs complex [plasma membrane] + ATP [cytosol]
Outputs: ADP [cytosol] + p-APS dimer:p-KIT complex [plasma membrane]
Catalyst: APS dimer:p-c-Kit:SFKs complex [plasma membrane], protein tyrosine kinase activity (active unit: Src family tyrosine kinases (SFKs)) (EC 2.7.10.2)
Where:
  p-APS dimer:p-KIT complex = complex of SFKs:p-KIT complex, p-APS dimer
  p-APS dimer = complex of 2 phospho-Sh2b2
  phospho-Sh2b2: with O4'-phospho-L-tyrosine at 629
References, PMID: 10374881, 12444928
Followed by: step 3

3. Recruitment of CBL to KIT
Inputs: CBL [cytosol] + Grb2:SOS:p-c-Kit/p-APS:p-c-Kit complex [plasma membrane]
Outputs: CBL:Grb2/p-APS:p-c-Kit complex [plasma membrane]
Where:
  Grb2:SOS:p-c-Kit/p-APS:p-c-Kit complex = any of GRB2:SOS1:p-KIT complex, p-APS dimer:p-KIT complex
  GRB2:SOS1:p-KIT complex = complex of GRB2-1:SOS1, p-7Y-KIT:sSCF dimer:p-7Y-KIT
  GRB2-1:SOS1 = complex of SOS1, GRB2-1
  CBL:Grb2/p-APS:p-c-Kit complex = complex of CBL, Grb2:SOS:p-c-Kit/p-APS:p-c-Kit complex
References, PMID: 17904548, 16780420, 11994499, 12444928

4. PKC alpha interacts with and phosphorylates KIT
Inputs: KIT [plasma membrane] + PRKCA [cytosol] + 2 ATP [cytosol]
Outputs: p-KIT (S741,746):PKC alpha [plasma membrane] + 2 ADP [cytosol]
Catalyst: PRKCA [cytosol], calcium,diacylglycerol-dependent serine/threonine kinase activity (EC 2.7.11.13)
Where:
  p-KIT (S741,746):PKC alpha = complex of PRKCA, p-S741,S746-KIT (Kit)
  p-S741,S746-KIT (Kit): with O-phospho-L-serine at 741, O-phospho-L-serine at 746
References, PMID: 7539802, 7520444, 10582339, 16483568

5. LNK binds to p-KIT and inhibit downstream signaling
Inputs: SH2B3 [cytosol] + p-7Y-KIT:sSCF dimer:p-7Y-KIT [plasma membrane]
Outputs: LNK:p-7Y-KIT:sSCF dimer:p-7Y-KIT [plasma membrane]
Where:
  LNK:p-7Y-KIT:sSCF dimer:p-7Y-KIT = complex of SH2B3, p-7Y-KIT:sSCF dimer:p-7Y-KIT
References, PMID: 18588518

6. Interaction of SHP1 and KIT
Inputs: PTPN6 [cytosol] + p-7Y-KIT:sSCF dimer:p-7Y-KIT [plasma membrane]
Outputs: PTPN6:p-c-Kit complex [plasma membrane]
Where:
  PTPN6:p-c-Kit complex = complex of PTPN6, p-7Y-KIT:sSCF dimer:p-7Y-KIT
References, PMID: 7684496, 16129412, 9528781

Participating genes (14): Cbl, Fyn, Grb2, Kit, Kitl, Lck, Lyn, Prkca, Ptpn6, Sh2b2, Sh2b3, Sos1, Src, Yes1